CRISPR-Cas system in Sebaldella termitidis ATCC 33386

Genome GCF_000024405.1 (Fusobacteriota); 1 of 46 orthologous groups present.

- Cas6, CRISPR/Cas system endoribonuclease Cas6, RAMP superfamily (COG1583): STERM_RS07825 (WP_012861048.1, 242 aa)
Not found in this genome: Cas3 (COG1203), Csm5 (COG1332), Cmr4 (COG1336), Csm3 (COG1337), Cas2 (COG1343), Cas10 (COG1353), Cmr1 (COG1367), Csm2 (COG1421), Cas4 (COG1468), Csx1 (COG1517), Cas1 (COG1518), Csm4 (COG1567), Cmr6 (COG1604), Cas5 (COG1688), Cmr3 (COG1769), Cas7 (COG1857), Cas3 (COG2254), Cmr5 (COG3337), Csa3 (COG3415), Cas9 (COG3513), Cas7 (COG3649), Csm6 (COG4006), Cas4 (COG4343), Cas6a (COG5551), Cas10d (COG5930), Cas12a (COG5931), Cas3f (COG5932), Cas5f (COG5933), Cas6e (COG5934), Cas6f (COG5935), Cas7f (COG5936), Cas8a4 (COG5937), Cas8b1 (COG5938), Cas8b2 (COG5939), Cas8b3 (COG5940), Cas8c (COG5941), Cas8e (COG5942), Cas8f (COG5943), Cas8g1 (COG5944), Csb1gr7 (COG5945), Csb5gr5 (COG5946), Csc1gr5 (COG5947), Csc2gr7 (COG5948), Cse2gr11 (COG5949), Csx10gr5 (COG5950)
